Organism: Flavobacterium phragmitis. Proteins placed by automatic annotation (unreviewed entries).

Sub-pathway: glycine from L-serine
Step 1 of 1: glycine hydroxymethyltransferase (EC 2.1.2.1). Genes: glyA (SAMN05216297_11257, A0A1I1V9W8)
  (6R)-5,10-methylene-5,6,7,8-tetrahydrofolate + glycine + H2O = (6S)-5,6,7,8-tetrahydrofolate + L-serine [RHEA:15481]

Pathway: glycine biosynthesis (amino-acid biosynthesis) in Flavobacterium phragmitis.
